Phosphatidylethanolamine biosynthesis in Neopipo cinnamomea

Class: Phospholipid metabolism. Proteins placed by automatic annotation (unreviewed entries).

Other members. Genes: Pcyt2 (NEOCIN_R00317, A0A7K4QRS5), Pisd (NEOCIN_R07871, A0A7K4QY06)
